inosine-5'-phosphate biosynthesis II

Organism: Zea mays Oh43
Source: MaizeGDB_E2P2_Oh43 E2P2 pathway table (computationally predicted pathway/genome database)

Identifier: PWY-6124
Synonyms: IMP biosynthesis II
Pathway class: Inosine-5'-phosphate Biosynthesis
Linked pathways: 5-amino-1-(5-phospho-β-D-ribosyl)imidazole -> 5-Aminoimidazole Ribonucleotide Biosynthesis
Evidence in the reference record: computational

Summary (from the reference record of this pathway):
Summary from MetaCyc: De novo biosynthesis of purines starts with the synthesis of IMP, which can be converted to all other purines. In the bacterium Escherichia coli IMP is synthesized from 5-amino-1-(5-phospho-β-D-ribosyl)imidazole in 6 steps (see inosine-5'-phosphate biosynthesis I). In eukaryotes the pathway consists of only 5 steps. The difference is in the first two steps, which are replaced in eukaryotes with a single reaction. The first 3 steps of this pathway are catalyzed in the yeast Saccharomyces cerevisiae by individual enzymes, while the last two steps are catalyzed by a single multifunctional enzyme|. Saccharomyces cerevisiae possesses two isozymes of the multifunctional enzyme, encoded by the ADE16 and ADE17 genes. While these isozymes are indistinguishable with respect to activity, cellular location and subunit structure, they do differ in expression levels, and Ade17 is the major isozyme, accounting for approximately 90% activity[PMID 10877846, 9143321].

Reaction steps:
1. 5-amino-1-(5-phospho-β-D-ribosyl)imidazole + CO2 <=> 2 H+ + 5-amino-1-(5-phospho-D-ribosyl)imidazole-4-carboxylate (EC 4.1.1.21; AIRCARBOXY-RXN)
   enzyme: phosphoribosylaminoimidazole carboxylase, encoded by Zm00039ab121160
2. ATP + 5-amino-1-(5-phospho-D-ribosyl)imidazole-4-carboxylate + L-aspartate => H+ + ADP + phosphate + 5'-phosphoribosyl-4-(N-succinocarboxamide)-5-aminoimidazole (EC 6.3.2.6; SAICARSYN-RXN)
   enzyme: phosphoribosylaminoimidazolesuccinocarboxamide synthase, encoded by Zm00039ab290600
3. 5'-phosphoribosyl-4-(N-succinocarboxamide)-5-aminoimidazole => fumarate + 5-amino-1-(5-phospho-D-ribosyl)imidazole-4-carboxamide (EC 4.3.2.2; AICARSYN-RXN)
   enzyme: adenylosuccinate lyase, encoded by Zm00039ab015430, Zm00039ab403660
4. an N10-formyltetrahydrofolate + 5-amino-1-(5-phospho-D-ribosyl)imidazole-4-carboxamide => a tetrahydrofolate + 5-formamido-1-(5-phospho-D-ribosyl)-imidazole-4-carboxamide (EC 2.1.2.3; AICARTRANSFORM-RXN)
   enzyme: phosphoribosylaminoimidazolecarboxamide formyltransferase, encoded by Zm00039ab071080, Zm00039ab341910, Zm00039ab376680, Zm00039ab422720
5. 5-formamido-1-(5-phospho-D-ribosyl)-imidazole-4-carboxamide => IMP + H2O (EC 3.5.4.10; IMPCYCLOHYDROLASE-RXN)
   enzyme: IMP cyclohydrolase, encoded by Zm00039ab071080, Zm00039ab341910, Zm00039ab376680, Zm00039ab422720

Genes (8): Zm00039ab121160, Zm00039ab290600, Zm00039ab015430, Zm00039ab403660, Zm00039ab071080, Zm00039ab341910, Zm00039ab376680, Zm00039ab422720
